Photosynthesis > photophosphorylation > chlororespiration > NADH dehydrogenase-like (NDH) complex > lumen subcomplex L > component PnsL4
Capsicum annuum, MapMan bin assignment (PLAZA 5.0)

Identifier: 1.1.8.1.4.4
Parent bin: Photosynthesis > photophosphorylation > chlororespiration > NADH dehydrogenase-like (NDH) complex > lumen subcomplex L

Genes assigned to this bin (1):
- CAN.G727.3
